MapMan bin: Multi-process regulation > SnRK1-kinase regulatory system > SnRK1-activating protein kinase (GRIK)
Species: Magnolia biondii
Database: MapMan bin assignment (PLAZA 5.0)
Identifier: 27.3.2
Parent bin: Multi-process regulation > SnRK1-kinase regulatory system

Genes assigned to this bin (2):
- MBI07_g19318_MAGBIO
- MBI19_g17414_MAGBIO
